Sterol Biosynthesis in Lactobacillus sucicola DSM 21376 JCM 15457
Subsystem of EMBL GEMs Lactobacillus sucicola DSM 21376 JCM 15457, a genome-scale metabolic model of Lactobacillus sucicola DSM 21376 JCM 15457. It holds 6 reactions and 3 genes.
The model file names no subsystems; reactions are grouped by the subsystem or pathway that their identifiers have in BiGG, VMH, KEGG or MetaCyc, so a group may be only a fragment of its pathway.

1. Mevalonate kinase  atp, EC 2.7.1.36
   ATP + R Mevalonate → ADP + H+ + R 5 Phosphomevalonate  (cytosol)
   Genes: WP_051993305.1

2. Phosphomevalonate kinase, EC 2.7.4.2
   ATP + R 5 Phosphomevalonate → ADP + R 5 Diphosphomevalonate  (cytosol)
   Genes: WP_034988150.1

3. Diphosphomevalonate decarboxylase, EC 4.1.1.33
   ATP + R 5 Diphosphomevalonate → ADP + CO2 + Isopentenyl diphosphate + Phosphate  (cytosol)
   Genes: WP_034988151.1

4. Mevalonate kinase  ctp, EC 2.7.1.36
   CTP + R Mevalonate → CDP + H+ + R 5 Phosphomevalonate  (cytosol)
   Genes: WP_051993305.1

5. Mevalonate kinase  gtp, EC 2.7.1.36
   GTP + R Mevalonate → GDP + H+ + R 5 Phosphomevalonate  (cytosol)
   Genes: WP_051993305.1

6. Mevalonate kinase  utp, EC 2.7.1.36
   UTP + R Mevalonate → H+ + UDP + R 5 Phosphomevalonate  (cytosol)
   Genes: WP_051993305.1

Genes: WP_034988151.1, WP_051993305.1, WP_034988150.1